Organism: Micromonas commoda
Source: MapMan bin assignment (PLAZA 5.0)

Genes assigned to this bin (1):
- MCO05G144

MapMan bin: Vesicle trafficking > post-Golgi trafficking > target membrane fusion > membrane fusion complexes > Qa-type SNARE components > SYP8-group component
Identifier: 22.3.5.1.1.5
Parent bin: Vesicle trafficking > post-Golgi trafficking > target membrane fusion > membrane fusion complexes > Qa-type SNARE components
